Ethanolamine degradation in Allosediminivita pacifica

Class: Amine and polyamine degradation. Proteins placed by automatic annotation (unreviewed entries).

Member: ethanolamine ammonia-lyase (EC 4.3.1.7). Genes: eutB (C8N44_10228, A0A2T6B7F1), eutC (C8N44_10229, A0A2T6B7F9)
  ethanolamine = acetaldehyde + NH4(+) [RHEA:15313]
